One subsystem of EMBL GEMs Nocardioides lianchengensis CGMCC 4 6858, a genome-scale metabolic model of Nocardioides lianchengensis CGMCC 4 6858: 4 reactions and 3 genes.
The model file names no subsystems; reactions are grouped by the subsystem or pathway that their identifiers have in BiGG, VMH, KEGG or MetaCyc, so a group may be only a fragment of its pathway.

1. FMNH2 dependent monooxygenase
   Reduced FMN + O2 + Taurine → Aminoacetaldehyde + FMN + H+ + H2O + Sulfite  (cytosol)
   Genes: WP_090858701.1

2. Sulfite reductase (ferredoxin dependent)
   8 H+ + Sulfite + 3 Ferredoxin (reduced form 4:2) → 3 H2O + Hydrogen sulfide + 3 Ferredoxin (oxidized form 4:2)  (cytosol)

3. MSHAMID
   H2O + Bimane conjugated mycothiol (mtb) → 1D-myo-inositol 2-deoxy-D-glucopyranoside + Acetyl-cystine-bimane  (cytosol)
   Genes: WP_090858194.1

4. Mycothiol synthase
   Acetyl-CoA + Cys-1D-myo-inositol 2-deoxy-D-glucopyranoside → CoA + Mycothiol (reduced)  (cytosol)
   Genes: WP_090859720.1

Genes: WP_090858701.1, WP_090858194.1, WP_090859720.1

Subsystem: Sulfur metabolism